Urate degradation in Brevibacterium casei S18

Class: Purine metabolism. Proteins placed by automatic annotation (unreviewed entries).

Sub-pathway: (S)-allantoin from urate
Step 1 of 3: factor independent urate hydroxylase (EC 1.7.3.3). Genes: C272_08902 (K9AMT3)
  urate + O2 + H2O = 5-hydroxyisourate + H2O2 [RHEA:21368]
